Reactions with no subsystem in Salinihabitans flavidus DSM 27842
Subsystem of EMBL GEMs Salinihabitans flavidus DSM 27842, a genome-scale metabolic model of Salinihabitans flavidus DSM 27842. It holds 18 reactions and 13 genes.

reaction | equation | compartment | EC | gene rule | PMID
Alcohol dehydrogenase (propanol) | NAD+ + 1-Propanol <=> H+ + NADH + Propanal | cytosol | 1.1.1.202 | WP_093115245.1 | -
Arsenate reductase (thioredoxin) | Arsenate + Reduced thioredoxin => Arsenite + H2O + Oxidized thioredoxin | cytosol | 1.20.4.4 | WP_093119160.1 | -
3 hydroxyacyl CoA dehydratase  3 hydroxydodecanoyl CoA | (S)-3-Hydroxydodecanoyl-CoA <=> H2O + Trans Dodec 2 enoyl CoA | cytosol | - | WP_093116475.1 or WP_093119163.1 | -
Glutaredoxin reductase | Glutaredoxin (oxidized) + 2 Reduced glutathione => Glutaredoxin (reduced) + Oxidized glutathione | cytosol | 1.8.4.2 | WP_093114952.1 | -
3 hydroxyacyl CoA dehydrogenase  acetoacetyl CoA | Acetoacetyl-CoA + H+ + NADH <=> NAD+ + S 3 Hydroxybutyryl CoA | cytosol | - | WP_093118894.1 | -
3 hydroxyacyl CoA dehydratase  3 hydroxybutanoyl CoA | S 3 Hydroxybutyryl CoA <=> Crotonoyl-CoA + H2O | cytosol | - | WP_093116475.1 or WP_093119163.1 | -
IMP cyclohydrolase | 5-Formamido-1-(5-phospho-D-ribosyl)imidazole-4-carboxamide => H2O + IMP | cytosol | 3.5.4.10 | WP_093118057.1 | -
3-ketoacyl-CoA thiolase | 3-Oxohexanoyl-CoA + CoA => Acetyl-CoA + Butanoyl-CoA | cytosol | 2.3.1.9 | WP_093115331.1 or WP_093119843.1 | -
Hydroxymethylglutaryl CoA synthase (ir) | Acetoacetyl-CoA + Acetyl-CoA + H2O => CoA + H+ + Hydroxymethylglutaryl CoA | cytosol | 2.3.3.10 | - | -
3-ketoacyl-CoA thiolase | 3-Oxooctanoyl-CoA + CoA => Acetyl-CoA + Hexanoyl-CoA (n-C6:0CoA) | cytosol | 2.3.1.9 | WP_093119843.1 | -
3-ketoacyl-CoA thiolase | 3-Oxodecanoyl-CoA + CoA => Acetyl-CoA + Octanoyl-CoA (n-C8:0CoA) | cytosol | 2.3.1.9 | WP_093119843.1 | -
3-ketoacyl-CoA thiolase | 3-Oxododecanoyl-CoA + CoA => Acetyl-CoA + Decanoyl-CoA (n-C10:0CoA) | cytosol | 2.3.1.9 | WP_093119843.1 | -
3-ketoacyl-CoA thiolase | 3-Oxotetradecanoyl-CoA + CoA => Acetyl-CoA + Dodecanoyl-CoA (n-C12:0CoA) | cytosol | 2.3.1.9 | WP_093119843.1 | -
3-ketoacyl-CoA thiolase | 3-Oxohexadecanoyl-CoA + CoA => Acetyl-CoA + Tetradecanoyl-CoA (n-C14:0CoA) | cytosol | 2.3.1.9 | WP_093119843.1 | -
Phosphoglycerate kinase | 3-Phospho-D-glyceroyl phosphate + ADP <=> 3-Phospho-D-glycerate + ATP | cytosol | - | WP_093116910.1 | -
Phosphoglycerate mutase | 3-Phospho-D-glycerate <=> D-Glycerate 2-phosphate | cytosol | 5.4.2.12 | WP_093114655.1 or WP_093119811.1 | -
Succinyldiaminopimelate transaminase | L-Glutamate + N-Succinyl-2-L-amino-6-oxoheptanedioate => 2-Oxoglutarate + N-Succinyl-LL-2,6-diaminoheptanedioate | cytosol | 2.6.1.17 | WP_093117643.1 | -
Biomass reaction | 0.000215957 10-Formyltetrahydrofolate + 0.497466 L-Alanine + 0.000215957 S-Adenosyl-L-methionine + 0.286451 L-Arginine + 0.233442 L-Asparagine + 0.233442 L-Aspartate + 52.4155 ATP + 0.00504062 Calcium + 0.00504062 Chloride + 0.000557809 CoA + 9.68419e-05 Co2+ + 0.129292 CTP + 0.000686609 Cu2+ + 0.0886878 L-Cysteine + 0.0253397 DATP + 0.0261638 DCTP + 0.0261638 DGTP + 0.0253397 DTTP + 0.000215957 FAD + 0.00650293 Fe2+ + 0.00756142 Fe3+ + 0.254849 L-Glutamine + 0.254849 L-Glutamate + 0.59329 Glycine + 0.208303 GTP + 47.0666 H2O + 0.0917461 L-Histidine + 0.281354 L-Isoleucine + 0.189029 Potassium + 0.436303 L-Leucine + 0.332324 L-Lysine + 0.148832 L-Methionine + 0.00840103 Magnesium + 0.000215957 5,10-Methylenetetrahydrofolate + 0.000669178 Mn2+ + 9.68419e-05 Menaquinol 8 + 0.00177318 NAD+ + 0.000432883 NADP+ + 0.179414 L-Phenylalanine + 0.214074 L-Proline + 0.000215957 Pyridoxal 5'-phosphate + 0.000215957 Riboflavin + 0.208977 L-Serine + 0.004201 Sulfate + 0.000215957 5,6,7,8-Tetrahydrofolate + 0.000215957 Thiamine diphosphate + 0.245675 L-Threonine + 0.0550478 L-Tryptophan + 0.133541 L-Tyrosine + 0.0968419 Undecaprenyl-diphospho-N-acetylmuramoyl-(N-acetylglucosamine)-L-ala-D-glu-meso-2,6-diaminopimeloyl-D-ala-D-ala + 0.139553 UTP + 0.409798 L-Valine + 0.000330231 Zinc => 52.2462 ADP + 52.2462 H+ + 52.242 Phosphate + 0.749462 Diphosphate | cytosol | - | - | -

Genes: WP_093115245.1, WP_093119160.1, WP_093116475.1, WP_093119163.1, WP_093114952.1, WP_093118894.1, WP_093118057.1, WP_093115331.1, WP_093119843.1, WP_093116910.1, WP_093114655.1, WP_093119811.1, WP_093117643.1